L-histidine degradation into L-glutamate in Corynebacterium gallinarum

Class: Amino-acid degradation. Proteins placed by automatic annotation (unreviewed entries).

Sub-pathway: L-glutamate from N-formimidoyl-L-glutamate (hydrolase route)
Step 1 of 1: formimidoylglutamase (EC 3.5.3.8). Genes: hutG (H9627_09700, A0A8I0LFW1)
  N-formimidoyl-L-glutamate + H2O = formamide + L-glutamate [RHEA:22492]
